A KEGG organism pathway
Organism: Candidatus Nucleicultrix amoebiphila (Prokaryotes > Bacteria > Alphaproteobacteria > Nucleicultrix)
Genes are placed on KEGG's reference pathway by orthology. The organism may not use every step.

Reactions:
  Ammonia => L-Glutamine. ATP + L-Glutamate + Ammonia <=> ADP + Orthophosphate + L-Glutamine (R00253, EC 6.3.1.2). Catalysed by glutamine synthetase: glnA (GQ61_04930).
  2-Oxoglutarate => L-Glutamate. L-Aspartate + 2-Oxoglutarate <=> Oxaloacetate + L-Glutamate (R00355, EC 2.6.1.1). Catalysed by aspartate aminotransferase: GQ61_00135.

Name of this pathway: Arginine biosynthesis - Candidatus Nucleicultrix amoebiphila
KEGG pathway naf00220
Class: Metabolism > Amino acid metabolism
